Citrobacter portucalensis WCHCP085039

Carbohydrate-active enzymes of this genome, by CAZy family (locus or protein name [GenBank protein]).
Taxonomy ID: 1639133
Lineage: cellular organisms; Bacteria; Pseudomonadati; Pseudomonadota; Gammaproteobacteria; Enterobacterales; Enterobacteriaceae; Citrobacter; Citrobacter freundii complex
Glycoside Hydrolases (GH) in 46 proteins; GlycosylTransferases (GT) in 41 proteins; Carbohydrate Esterases (CE) in 4 proteins; Carbohydrate-Binding Modules (CBM) in 8 proteins

GH1 (5): FXN82_07535 [QEH55284.1]; FXN82_13335 [QEH56363.1]; FXN82_06130 [QEH55033.1]; FXN82_05180 [QEH54857.1]; FXN82_00810 [QEH54075.1]
GH2 (2): FXN82_18595 [QEH57327.1]; FXN82_03890 (EbgA) [QEH54638.1]
GH3 (2): FXN82_09130 (BglX) [QEH55583.1]; FXN82_14520 (NagZ) [QEH56575.1]
GH4 (2): FXN82_21550 (MelA) [QEH57868.1]; FXN82_13885 [QEH56462.1]
GH13 (3): FXN82_20920 (TreC) [QEH57755.1]; FXN82_10220 (AmyA) [QEH55791.1]; FXN82_01595 (MalS) [QEH54218.1]
GH18 (1): FXN82_14100 [QEH56502.1]
GH23 (5): FXN82_20210 (SltY) [QEH57628.1]; FXN82_04915 (MltC) [QEH54807.1]; FXN82_00620 [QEH54030.1]; FXN82_07190 (MltF) [QEH55218.1]; FXN82_11050 (EmtA) [QEH55945.1]
GH23+CBM50+CBM50 (1): FXN82_19110 (MltD) [QEH57423.1]
GH24 (2): FXN82_15965 [QEH56839.1]; FXN82_01845 (fragment) [QEH54265.1]
GH31 (2): FXN82_01170 (YicI) [QEH54137.1]; FXN82_22905 [QEH58111.1]
GH32 (1): FXN82_11200 [QEH55972.1]
GH37 (2): FXN82_11105 [QEH55954.1]; FXN82_01860 (TreF) [QEH54267.1]
GH43 (1): FXN82_19615 [QEH57513.1]
GH63 (1): FXN82_03870 [QEH54634.1]
GH73 (1): FXN82_14845 (FlgJ) [QEH56633.1]
GH77 (1): FXN82_02380 (MalQ) [QEH54360.1]
GH102 (1): FXN82_05540 (MltA) [QEH54921.1]
GH103 (1): FXN82_06210 (MltB) [QEH55048.1]
GH105 (1): FXN82_10550 [QEH55849.1]
GH127 (1): FXN82_01525 [QEH54205.1]
GH186 (2): FXN82_15005 (MdoG) [QEH58369.1]; FXN82_12070 [QEH56129.1]
GHnc (4): FXN82_01600 [QEH54219.1]; FXN82_00240 [QEH53965.1]; FXN82_00725 [QEH54058.1]; FXN82_14760 (YceG) [QEH56617.1]
GT2 (9): FXN82_01380 [QEH54176.1]; FXN82_06520 [QEH55105.1]; FXN82_05280 [QEH54875.1]; FXN82_04065 [QEH54667.1]; FXN82_09555 (WcaA) [QEH55666.1]; FXN82_15000 (MdoH) [QEH56662.1]; FXN82_02005 [QEH54295.1]; FXN82_08550 (ArnC) [QEH55471.1]; FXN82_09575 (WcaE) [QEH55670.1]
GT4 (6): FXN82_06530 [QEH55107.1]; FXN82_09600 (WcaI) [QEH55675.1]; FXN82_01325 [QEH54166.1]; FXN82_06525 [QEH55106.1]; FXN82_09630 (WcaL) [QEH55680.1]; FXN82_09685 [QEH58317.1]
GT5 (1): FXN82_02315 (GlgA) [QEH54347.1]
GT9 (5): FXN82_01320 (RfaQ) [QEH54165.1]; FXN82_01350 (RfaC) [QEH54170.1]; FXN82_01355 (RfaF) [QEH54171.1]; FXN82_01340 [QEH54169.1]; FXN82_01345 [QEH58253.1]
GT19 (1): FXN82_19255 (LpxB) [QEH57446.1]
GT20 (1): FXN82_10455 (OtsA) [QEH55832.1]
GT26 (1): FXN82_23290 (RffM) [QEH58176.1]
GT28 (1): FXN82_19715 (MurG) [QEH57533.1]
GT30 (1): FXN82_01315 [QEH54164.1]
GT35 (3): FXN82_02320 [QEH54348.1]; FXN82_15860 [QEH56818.1]; FXN82_02375 (MalP) [QEH54359.1]
GT51 (4): FXN82_19415 (MrcB) [QEH57476.1]; FXN82_02480 (MrcA) [QEH54379.1]; FXN82_03315 (MtgA) [QEH54529.1]; FXN82_07415 (PbpC) [QEH55261.1]
GT56 (1): FXN82_23300 [QEH58178.1]
GT83 (1): FXN82_08535 (ArnT) [QEH55468.1]
GT107+GT107 (1): FXN82_04055 [QEH54666.1]
GT119 (2): FXN82_19720 (FtsW) [QEH57534.1]; FXN82_17055 (MrdB) [QEH57039.1]
GT120 (1): FXN82_23295 (WzyE) [QEH58177.1]
GTnc (2): FXN82_09565 (WcaC) [QEH55668.1]; FXN82_09680 [QEH55690.1]
CE4+GH153 (1): FXN82_05275 (PgaB) [QEH54874.1]
CE8 (1): FXN82_16400 [QEH56925.1]
CE9 (1): FXN82_16885 (NagA) [QEH57012.1]
CE11 (1): FXN82_19685 (LpxC) [QEH57527.1]
CBM34+GH13 (1): FXN82_18290 (MalZ) [QEH57274.1]
CBM48+GH13 (2): FXN82_02300 (GlgB) [QEH54344.1]; FXN82_02305 (GlgX) [QEH54345.1]
CBM50 (4): FXN82_10680 (MepM) [QEH55874.1]; FXN82_06400 (LysM) [QEH55081.1]; FXN82_05835 (NlpD) [QEH54978.1]; FXN82_05255 [QEH54871.1]